adenosine ribonucleotides de novo biosynthesis

Organism: Bifidobacterium breve 689b
Source: Bifidobacterium_breve_689b_PGDB PathoLogic 1.0 (computationally predicted pathway/genome database)

Identifier: PWY-7219
Pathway class: Purine Riboucleotide De Novo Biosynthesis
Part of: superpathway of adenosine nucleotides de novo biosynthesis II
Linked pathways: IMP -> Inosine-5'-phosphate Biosynthesis; L-aspartate -> L-aspartate biosynthesis; ADP -> ATP biosynthesis
Evidence: computational

Steps:
1. L-aspartate + IMP + GTP => N6-(1,2-dicarboxyethyl)AMP + phosphate + GDP + 2 H+ (EC 6.3.4.4; ADENYLOSUCCINATE-SYNTHASE-RXN)
   enzyme: Adenylosuccinate synthetase, encoded by purA (KFKCNJGC_00087)
2. N6-(1,2-dicarboxyethyl)AMP => AMP + fumarate (EC 4.3.2.2; AMPSYN-RXN)
   enzyme: Adenylosuccinate lyase, encoded by purB (KFKCNJGC_01423)
3. ATP + AMP <=> 2 ADP (EC 2.7.4.3; ADENYL-KIN-RXN)
   enzyme: Adenylate kinase, encoded by adk (KFKCNJGC_01680)

Genes (3): purA, purB, adk
